UDP-alpha-D-glucuronate biosynthesis in Candidatus Pantoea deserta

Class: Nucleotide-sugar biosynthesis. Proteins placed by automatic annotation (unreviewed entries).

Sub-pathway: UDP-alpha-D-glucuronate from UDP-alpha-D-glucose
Step 1 of 1: UDP-glucose 6-dehydrogenase (EC 1.1.1.22). Genes: BBB56_07170 (A0A3N4PUI2)
  UDP-alpha-D-glucose + 2 NAD(+) + H2O = UDP-alpha-D-glucuronate + 2 NADH + 3 H(+) [RHEA:23596]
